One subsystem of EMBL GEMs Conchiformibius steedae DSM 2580, a genome-scale metabolic model of Conchiformibius steedae DSM 2580: 12 reactions and 13 genes.
The model file names no subsystems; reactions are grouped by the subsystem or pathway that their identifiers have in BiGG, VMH, KEGG or MetaCyc, so a group may be only a fragment of its pathway.

reaction | equation | compartment | EC | gene rule | PMID
Aspartate-semialdehyde dehydrogenase | L-Aspartate 4-semialdehyde + NADP+ + Phosphate <=> 4-Phospho-L-aspartate + H+ + NADPH | cytosol | 1.2.1.11 | WP_027022735.1 | -
Aspartate kinase | L-Aspartate + ATP <=> 4-Phospho-L-aspartate + ADP | cytosol | 2.7.2.4 | WP_027021546.1 | -
L-allo-threonine dehydrogenase | L-Allo-threonine + NADP+ <=> L-2-Amino-3-oxobutanoate + H+ + NADPH | cytosol | 1.1.1.381 | WP_027022762.1 | -
Dihydrodipicolinate synthase | L-Aspartate 4-semialdehyde + Pyruvate => 2,3-Dihydrodipicolinate + H+ + 2 H2O | cytosol | - | WP_027021459.1 | -
Dihydrodipicolinate reductase (NADPH) | 2,3-Dihydrodipicolinate + H+ + NADPH => NADP+ + 2,3,4,5-Tetrahydrodipicolinate | cytosol | 1.3.1.26 | WP_027022304.1 | -
Tetrahydrodipicolinate succinylase | H2O + Succinyl-CoA + 2,3,4,5-Tetrahydrodipicolinate => CoA + N-Succinyl-2-L-amino-6-oxoheptanedioate | cytosol | 2.3.1.117 | WP_027022414.1 | -
Succinyldiaminopimelate transaminase | 2-Oxoglutarate + N-Succinyl-LL-2,6-diaminoheptanedioate <=> L-Glutamate + N-Succinyl-2-L-amino-6-oxoheptanedioate | cytosol | 2.6.1.17 | WP_027021609.1 or WP_027022480.1 | -
Homoserine kinase | ATP + L-Homoserine => ADP + H+ + O-Phospho-L-homoserine | cytosol | 2.7.1.39 | WP_027021441.1 | -
Threonine synthase | H2O + O-Phospho-L-homoserine => Phosphate + L-Threonine | cytosol | 4.2.3.1 | WP_027021229.1 | -
Succinyl-diaminopimelate desuccinylase | H2O + N-Succinyl-LL-2,6-diaminoheptanedioate => LL-2,6-Diaminoheptanedioate + Succinate | cytosol | 3.5.1.18 | WP_027021603.1 | -
Diaminopimelate epimerase | LL-2,6-Diaminoheptanedioate <=> Meso-2,6-Diaminoheptanedioate | cytosol | 5.1.1.7 | WP_027021785.1 | -
Diaminopimelate decarboxylase | Meso-2,6-Diaminoheptanedioate + H+ => CO2 + L-Lysine | cytosol | 4.1.1.20 | WP_027021155.1 | -

Subsystem: Threonine and Lysine Metabolism